Coenzyme metabolism > iron-sulfur cluster assembly machinery > mitochondrial ISC system > assembly phase > assembly factor (ISD11)
Allium sativum, MapMan bin assignment (PLAZA 5.0)

Identifier: 7.11.2.1.4
Parent bin: Coenzyme metabolism > iron-sulfur cluster assembly machinery > mitochondrial ISC system > assembly phase

Genes assigned to this bin (1):
- Asa4G00263
